Organism: Kutzneria kofuensis. Proteins placed by automatic annotation (unreviewed entries).

Other members. Genes: BJ998_003748 (A0A7W9NGI8)

Pathway: alginate biosynthesis (glycan biosynthesis) in Kutzneria kofuensis.
